LPS lipid A biosynthesis in Sporolactobacillus shoreae

Class: Bacterial outer membrane biogenesis. Proteins placed by automatic annotation (unreviewed entries).

Member: UDP-N-acetylglucosamine diphosphorylase (EC 2.7.7.23); glucosamine-1-phosphate N-acetyltransferase (EC 2.3.1.157). Genes: glmU (E4665_15165, A0A4Z0GIE8)
  N-acetyl-alpha-D-glucosamine 1-phosphate + UTP + H(+) = UDP-N-acetyl-alpha-D-glucosamine + diphosphate [RHEA:13509]
  alpha-D-glucosamine 1-phosphate + acetyl-CoA = N-acetyl-alpha-D-glucosamine 1-phosphate + CoA + H(+) [RHEA:13725]
